Organism: Mus musculus (translated from human by orthology)

Regulation collected from pathway and interaction resources:
1. Gnai2 (Guanine nucleotide-binding protein G(i) subunit alpha-2) acts on [this gene product] [CellTalkDB, Cellinker, EMBRACE, Fantom5, HINT, HPRD, Ramilowski2015, STRING, connectomeDB2020, iTALK; PMID 8554519, 37155313]
2. Phosphorylation at Thr345 by Map3k5 [PhosphoSite]

Target: P2ry12
Identifier: Q9CPV9
Protein name: P2Y purinoceptor 12